# Dctn1
Organism: Rattus norvegicus (translated from human by orthology)
Identifier: A0A0G2K428

Regulation collected from pathway and interaction resources:
- Clip1 activates Dctn1 [DIP, HINT, HPRD, IntAct, LMPID, SIGNOR, SPIKE; PMID 17828275, 17828277, 35271311, 12789661, 16148041, 15381688, 16362039]
- Plk1 activates Dctn1 [PhosphoSite, REACH, SIGNOR, Sparser, Wang, iPTMnet; PMID 20679239, 23661607, 21931181, 23985322, 28415805]
- A0A8I5ZXM5 acts on Dctn1 [PhosphoSite, Sparser, iPTMnet; PMID 23547029, 26734572]
- Hap1 activates Dctn1 [HINT, HPRD, Lit-BM-17, SPIKE; PMID 9361024, 9454836]
- F7EK55 acts on Dctn1 [HPRD, InnateDB, PhosphoPoint; PMID 15375157]
- Fbxl5 inhibits Dctn1 [Lit-BM-17, SIGNOR; PMID 17532294]
- Map2k3 acts on Dctn1 [HPRD, InnateDB, PhosphoPoint; PMID 15375157]
- Signalling regulators without a cited paper, each acts on Dctn1: Cdk1 [PhosphoSite, Wang, iPTMnet, phosphoELM]
- E2f4 regulates transcription of Dctn1 [HTRIdb; PMID 17531812]
- Binding partners, no direction known: A0A8I6AIV4 [HPRD, Wang; PMID 9722614]; A6HM43 [HPRD, SPIKE, Wang; PMID 8522607, 16189514]; A6IDT9 [BioGRID, HINT, Lit-BM-17, SPIKE; PMID 23475693, 21900206, 22956769, 16189514]; Actr1a [HPRD, Wang; PMID 7878030]; Actr1b [HINT, HPRD, IntAct, SPIKE; PMID 12857853, 33961781]; Apex1 [HPRD, SPIKE; PMID 9361024, 16189514]; Arf6 [SPIKE, Wang; PMID 17145710]; Bbs4 [HINT, IntAct, Lit-BM-17; PMID 15107855, 18000879]; Bicd1 [HPRD, InnateDB, SPIKE; PMID 17139249]; Casp2 [HPRD, SPIKE; PMID 11425872, 16189514]; Casp3 [HPRD, SPIKE; PMID 11425872, 16189514]; Casp7 [HPRD, SPIKE; PMID 11425872, 16189514]; Dctn1 [HINT, HPRD; PMID 16949363, 17828275, 17828277, 9235942]; Dctn2 [HINT, Wang; PMID 15580264, 33961781, 35271311]; Dctn3 [HPRD, Wang; PMID 9722614]; Dync1h1 [HINT, Wang; PMID 26496610, 35271311]; Grb2 [HPRD, SPIKE; PMID 8955163, 16189514]; Kif11 [HPRD, Lit-BM-17; PMID 9235942]; Mapre1 [DIP, HINT, HPRD, IntAct, LMPID, Wang; PMID 17828277, 24997520, 16109370, 16949363, 22119847, 26496610, 35271311, 12388762, 16148041]; Mapt [IntAct, Lit-BM-17, SPIKE; PMID 17932487, 26638075]; Pafah1b1 [HPRD, Wang; PMID 11889140, 14584027]; Pgam1 [HPRD, SPIKE; PMID 16169070]; Rab6a [HINT, HPRD, Lit-BM-17, SPIKE; PMID 12401177, 16473624, 16902405]; Vim [HPRD, SPIKE; PMID 14600259, 16189514]